Nitrogen metabolism - Scardovia inopinata
KEGG pathway sij00910
Organism: Scardovia inopinata (Prokaryotes > Bacteria > Actinomycetota > Scardovia)
Genes are placed on KEGG's reference pathway by orthology. The organism may not use every step.
Class: Metabolism > Energy metabolism

The biological process of the nitrogen cycle is a complex interplay among different microorganisms catalyzing different reactions, where nitrogen is found in various oxidation states ranging from +5 in nitrate to -3 in ammonia. The core nitrogen cycle involves four reduction pathways and two oxidation pathways. Nitrogen fixation is the process of reducing atmospheric molecular nitrogen to ammonia, a biologically useful reduced form incorporated into amino acids and other vital compounds. The ability of fixing atmospheric nitrogen by the nitrogenase enzyme complex is present in restricted prokaryotes (diazotrophs). The other reduction pathways are assimilatory nitrate reduction and dissimilatory nitrate reduction both for conversion to ammonia, and denitrification. Denitrification is a respiration in which nitrate or nitrite is reduced as a terminal electron acceptor under low oxygen or anoxic conditions, producing gaseous nitrogen compounds (N2, NO and N2O) to the atmosphere. The two oxidation pathways are nitrification and anaerobic ammonium oxidation (anammox). Nitrification is the oxidation of ammonia (NH3) with oxygen into nitrite followed by the oxidation of nitrite into nitrate. The first step is performed by ammonia-oxidizing microorganisms (e.g., Nitrosomonas and Nitrosococcus) and the second step by nitrite-oxidizing microorganisms (e.g., Nitrobacter). Anammox is a biochemical process of oxidizing ammonium (NH4+) into dinitrogen gas (N2) using nitrite as an electron acceptor. It occurs in the anammoxosome, a membrane bound compartment inside the cytoplasm, of anammox bacteria (e.g., Planctomycetes).

## Reactions
* Nitrite => Nitric oxide. Nitric oxide + H2O + Ferricytochrome c <=> Nitrite + Ferrocytochrome c + H+ (R00783, EC 1.7.2.1). Catalysed by nitrite reductase (NO-forming): SCIP_0489.
* Nitrite => Nitric oxide. Nitric oxide + H2O + Oxidized azurin <=> Nitrite + Reduced azurin + H+ (R00785, EC 1.7.2.1). Catalysed by nitrite reductase (NO-forming): SCIP_0489.
* Ammonia => L-Glutamine. ATP + L-Glutamate + Ammonia <=> ADP + Orthophosphate + L-Glutamine (R00253, EC 6.3.1.2). Catalysed by glutamine synthetase: SCIP_0491, SCIP_0975.
* L-Glutamate <=> Ammonia. L-Glutamate + NADP+ + H2O <=> 2-Oxoglutarate + Ammonia + NADPH + H+ (R00248, EC 1.4.1.4). Catalysed by glutamate dehydrogenase (NADP+): SCIP_0387.
* CO2 => HCO3-. HCO3- + H+ <=> CO2 + H2O (R10092, EC 4.2.1.1). Catalysed by carbonic anhydrase: SCIP_0138.
